Selenocysteinyl-tRNA(Sec) biosynthesis in Echinococcus multilocularis

Class: Aminoacyl-tRNA biosynthesis. Proteins placed by automatic annotation (unreviewed entries).

Sub-pathway: selenocysteinyl-tRNA(Sec) from L-seryl-tRNA(Sec) (archaeal/eukaryal route)
Step 2 of 2: O-phospho-L-seryl-tRNA(Sec):L-selenocysteinyl-tRNA synthase (EC 2.9.1.2). Genes: A0A0S4MLS0, A0A0S4MND7
  O-phospho-L-seryl-tRNA(Sec) + selenophosphate + H2O = L-selenocysteinyl-tRNA(Sec) + 2 phosphate [RHEA:25041]
